IGHV4-59: predicted functional interactions
Reactome functional interaction network. Organism: Homo sapiens.

IGHV4-59 has a predicted functional interaction (classifier score) with FCRL2 (0.88), FCRL5 (0.99), IGHJ1 (0.91), IGHV1-18 (1.00), IGHV1-24 (1.00), IGHV1-3 (0.98), IGHV1-45 (0.99), IGHV1-58 (0.99), IGHV1-69D (0.99), IGHV2-26 (1.00), IGHV2-70D (0.94), IGHV3-15 (1.00), IGHV3-20 (1.00), IGHV3-21 (1.00), IGHV3-43 (1.00), IGHV3-49 (1.00), IGHV3-64 (1.00), IGHV3-66 (1.00), IGHV3-72 (1.00), IGHV3-73 (1.00), IGHV3-74 (1.00), IGHV4-28 (1.00), IGHV4-31 (1.00), IGHV4-4 (0.99), IGHV4-61 (1.00), IGHV5-51 (1.00), IGHV6-1 (1.00), IGKJ1 (0.89), IGKV1-13 (0.94), IGKV1-27 (1.00), IGKV1-6 (1.00), IGKV1-8 (1.00), IGKV1-9 (1.00), IGKV1D-13 (0.94), IGKV1D-17 (0.94), IGKV1D-33 (0.98), IGKV1D-39 (0.99), IGKV1D-43 (0.95), IGKV1D-8 (1.00), IGKV2-24 (1.00), IGKV2-28 (0.99), IGKV2D-29 (0.99), IGKV3D-11 (1.00), IGKV3D-15 (1.00), IGKV3D-7 (0.93), IGKV6-21 (1.00), IGKV6D-21 (0.94), IGLL5 (0.95), IGLV3-10 (1.00), IGLV3-9 (1.00), IGLV9-49 (0.99), LAX1 (0.91), SLAMF6 (0.91), TNFRSF17 (0.91).